Organism: Candidatus Nasuia deltocephalinicola PUNC, genome GCA_001447885.1 (Betaproteobacteria); 2 of 8 orthologous groups of one pathway present.

- CysH, Phosphoadenylyl sulfate (PAPS) reductase (COG0175; EC 1.8.4.8): ASU29_059 (ALP69983.1, 227 aa)
- CysI, Sulfite reductase beta subunit (hemoprotein) (COG0155; EC 1.8.1.2): ASU29_057 (ALP69981.1, 517 aa)
Not found in this genome: CysN (COG2895), MET3 (COG2046), CysC (COG0529), CysJ (COG0369), CysE (COG1045), CysK (COG0031)

Pathway or system: Cysteine biosynthesis.
